Malonyl-CoA biosynthesis in Streptomyces abyssalis

Class: Lipid metabolism. Proteins placed by automatic annotation (unreviewed entries).

Sub-pathway: malonyl-CoA from acetyl-CoA
Step 1 of 1: acetyl-CoA carboxytransferase (EC 2.1.3.15). Genes: AN215_20540 (A0A1E7JLD8)
  N(6)-carboxybiotinyl-L-lysyl-[protein] + acetyl-CoA = N(6)-biotinyl-L-lysyl-[protein] + malonyl-CoA [RHEA:54728]
